A KEGG organism pathway
Organism: Azospirillum brasilense Az39 (Prokaryotes > Bacteria > Alphaproteobacteria > Azospirillum)
The steps and any description are KEGG's general ones. This genome's genes are matched to them by orthology.

[Reaction sequence 1]
Step 1: Phosphoenolpyruvate + CO2 => Oxaloacetate. Orthophosphate + Oxaloacetate <=> H2O + Phosphoenolpyruvate + CO2 (R00345, EC 4.1.1.31). Catalysed by phosphoenolpyruvate carboxylase: ABAZ39_31205.
Step 2: Oxaloacetate => (S)-Malate. (S)-Malate + NAD+ <=> Oxaloacetate + NADH + H+ (R00342, EC 1.1.1.37). Catalysed by malate dehydrogenase: ABAZ39_12205.

[Reaction sequence 2]
Step 1: (S)-Malate <=> Pyruvate + CO2. (S)-Malate + NADP+ <=> Pyruvate + CO2 + NADPH + H+ (R00216, EC 1.1.1.40). Catalysed by malate dehydrogenase (oxaloacetate-decarboxylating)(NADP+): ABAZ39_00120, ABAZ39_21905.
Step 2: Pyruvate => Phosphoenolpyruvate. ATP + Pyruvate + Orthophosphate <=> AMP + Phosphoenolpyruvate + Diphosphate (R00206, EC 2.7.9.1). Catalysed by pyruvate, orthophosphate dikinase: ABAZ39_07530, ABAZ39_31500.

[Reaction sequence 3 (genes listed for only part of it)]
Step 1: CO2 + D-Ribulose 1,5-bisphosphate => 3-Phospho-D-glycerate. Reaction R00024. No gene is listed for this step.
Step 2: 3-Phospho-D-glycerate => 3-Phospho-D-glyceroyl phosphate. ATP + 3-Phospho-D-glycerate <=> ADP + 3-Phospho-D-glyceroyl phosphate (R01512, EC 2.7.2.3). Catalysed by phosphoglycerate kinase: pgk (ABAZ39_01990).
Step 3: 3-Phospho-D-glyceroyl phosphate => D-Glyceraldehyde 3-phosphate. D-Glyceraldehyde 3-phosphate + Orthophosphate + NAD+ <=> 3-Phospho-D-glyceroyl phosphate + NADH + H+ (R01061, EC 1.2.1.12). Catalysed by glyceraldehyde 3-phosphate dehydrogenase (phosphorylating): gapA (ABAZ39_04725), gapA (ABAZ39_30830).
Step 4: D-Glyceraldehyde 3-phosphate <=> Glycerone phosphate (R01015, EC 5.3.1.1). Catalysed by triosephosphate isomerase (TIM): ABAZ39_08060.
Step 5: D-Glyceraldehyde 3-phosphate + Glycerone phosphate => D-Fructose 1,6-bisphosphate. D-Fructose 1,6-bisphosphate <=> Glycerone phosphate + D-Glyceraldehyde 3-phosphate (R01068, EC 4.1.2.13). Catalysed by fructose-bisphosphate aldolase, class II: ABAZ39_31215; fructose-bisphosphate aldolase, class I: ABAZ39_04705.
Step 6: D-Fructose 1,6-bisphosphate => D-Fructose 6-phosphate. D-Fructose 1,6-bisphosphate + H2O <=> D-Fructose 6-phosphate + Orthophosphate (R00762, EC 3.1.3.11). Catalysed by fructose-1,6-bisphosphatase II / sedoheptulose-1,7-bisphosphatase: glpX (ABAZ39_07720).
Step 7: D-Fructose 6-phosphate + D-Glyceraldehyde 3-phosphate <=> D-Erythrose 4-phosphate + D-Xylulose 5-phosphate (R01067, EC 2.2.1.1). Catalysed by transketolase: ABAZ39_04730, ABAZ39_10970, ABAZ39_10975, ABAZ39_33045, ABAZ39_33050.
Step 8: D-Erythrose 4-phosphate + Glycerone phosphate => Sedoheptulose 1,7-bisphosphate. Sedoheptulose 1,7-bisphosphate <=> Glycerone phosphate + D-Erythrose 4-phosphate (R01829, EC 4.1.2.13). Catalysed by fructose-bisphosphate aldolase, class II: ABAZ39_31215; fructose-bisphosphate aldolase, class I: ABAZ39_04705.
Step 9: From the product of step 7: D-Erythrose 4-phosphate + D-Fructose 6-phosphate => Sedoheptulose 7-phosphate + D-Glyceraldehyde 3-phosphate. Sedoheptulose 7-phosphate + D-Glyceraldehyde 3-phosphate <=> D-Erythrose 4-phosphate + D-Fructose 6-phosphate (R08575, EC 2.2.1.2). Catalysed by transaldolase: ABAZ39_02075.
Step 10: From the product of step 8: Sedoheptulose 1,7-bisphosphate => Sedoheptulose 7-phosphate. Sedoheptulose 1,7-bisphosphate + H2O <=> Sedoheptulose 7-phosphate + Orthophosphate (R01845, EC 3.1.3.11, 3.1.3.37). Catalysed by fructose-1,6-bisphosphatase II / sedoheptulose-1,7-bisphosphatase: glpX.
Step 11: Sedoheptulose 7-phosphate + D-Glyceraldehyde 3-phosphate <=> D-Ribose 5-phosphate + D-Xylulose 5-phosphate (R01641, EC 2.2.1.1). Catalysed by transketolase: ABAZ39_04730, ABAZ39_10970, ABAZ39_10975, ABAZ39_33045, ABAZ39_33050.
Step 12: D-Ribose 5-phosphate <=> D-Ribulose 5-phosphate (R01056, EC 5.3.1.6). Catalysed by ribose 5-phosphate isomerase B: ABAZ39_05885.
Step 13: From the product of step 11: D-Xylulose 5-phosphate => D-Ribulose 5-phosphate. D-Ribulose 5-phosphate <=> D-Xylulose 5-phosphate (R01529, EC 5.1.3.1). Catalysed by ribulose-phosphate 3-epimerase: ABAZ39_08805.
Step 14: D-Ribulose 5-phosphate => D-Ribulose 1,5-bisphosphate. Reaction R01523. No gene is listed for this step.

This pathway is Carbon fixation in photosynthetic organisms - Azospirillum brasilense Az39.
KEGG pathway abq00710
Class: Metabolism > Energy metabolism

[Modules complete in this genome]
  CAM (Crassulacean acid metabolism), dark (M00168)
  CAM (Crassulacean acid metabolism), light (M00169)
